EMBL GEMs Lactobacillus crustorum MN047: Aromatic Compounds Degradation, B Ketoadipate pathway
Organism: Lactobacillus crustorum MN047
5 reactions and 2 genes.
The model file names no subsystems; reactions are grouped by the subsystem or pathway that their identifiers have in BiGG, VMH, KEGG or MetaCyc, so a group may be only a fragment of its pathway.

1. Protocatechuate 3 4 dioxygenase (PCADYOX), EC 1.13.11.3
   O2 + 3,4-Dihydroxybenzoate => 2 H+ + Cis,cis-Butadiene-1,2,4-tricarboxylate  (cytosol)

2. MUCCY kt (MUCCY_kt), EC 5.5.1.2
   H+ + Cis,cis-Butadiene-1,2,4-tricarboxylate => 4-Carboxymuconolactone  (cytosol)

3. 4CMLCL kt (4CMLCL_kt), EC 4.1.1.44
   H+ + 4-Carboxymuconolactone => CO2 + 5-Oxo-4,5-dihydrofuran-2-acetate  (cytosol)
   Genes: WP_057866434.1

4. 3-oxoadipate enol-lactone hydrolase (OXOAEL), EC 3.1.1.24
   H2O + 5-Oxo-4,5-dihydrofuran-2-acetate => H+ + 3-Oxoadipate  (cytosol)
   Genes: WP_075887233.1

5. 3-oxoadipate CoA-transferase (3OADPCOAT), EC 2.8.3.6
   Succinyl-CoA + 3-Oxoadipate => 3-Oxoadipyl-CoA + Succinate  (cytosol)

Genes: WP_057866434.1, WP_075887233.1